pyridoxal 5'-phosphate salvage II (plants) in Dictyota dichotoma
Subsystem of 16bestgem Dictyota dichotoma MALE, a genome-scale metabolic model of Dictyota dichotoma. It holds 9 reactions and 11 genes.

1. pyridoxal-5'-phosphate phosphohydrolase (3.1.3.74-RXN)
   pyridoxal 5'-phosphate + H2O → pyridoxal + phosphate  (cytosol)
   Genes: (D_dichotoma_M_contig3469_11778_1 and D_dichotoma_M_contig303_10517_1) or (D_dichotoma_M_contig83_19097_1) or (D_dichotoma_M_contig303_10517_1)

2. Pyridoxine:NADP+ 4-oxidoreductase (PYRIDOXINE-4-DEHYDROGENASE-RXN)
   NADP+ + pyridoxine ⇌ H+ + NADPH + pyridoxal  (cytosol)
   Genes: (D_dichotoma_M_contig217_7196_1) or (D_dichotoma_M_contig1012_192_1)

3. ATP:pyridoxal 5'-phosphotransferase (PYRIDOXKIN-RXN)
   pyridoxal + ATP → pyridoxal 5'-phosphate + H+ + ADP  (cytosol)
   Genes: D_dichotoma_M_contig1314_2439_1

4. Pyridoxamine-5'-phosphate:oxygen oxidoreductase (deaminating) (PMPOXI-RXN)
   pyridoxamine 5'-phosphate + dioxygen + H2O → ammonium + hydrogen peroxide + pyridoxal 5'-phosphate  (cytosol)
   Genes: (D_dichotoma_M_contig106_550_1) or (D_dichotoma_M_contig94_20128_1) or (D_dichotoma_M_contig36_12118_1) or (D_dichotoma_M_contig4_13122_1) or (D_dichotoma_M_contig945_20167_1) or (D_dichotoma_M_contig945_20167_1 and D_dichotoma_M_contig106_550_1)

5. ATP:pyridoxal 5'-phosphotransferase (PNKIN-RXN)
   ATP + pyridoxine → H+ + ADP + pyridoxine 5'-phosphate  (cytosol)
   Genes: D_dichotoma_M_contig1314_2439_1

6. Pyridoxine 5-phosphate:oxygen oxidoreductase (deaminating) (PNPOXI-RXN)
   dioxygen + pyridoxine 5'-phosphate → hydrogen peroxide + pyridoxal 5'-phosphate  (cytosol)
   Genes: (D_dichotoma_M_contig4_13122_1) or (D_dichotoma_M_contig94_20128_1) or (D_dichotoma_M_contig36_12118_1) or (D_dichotoma_M_contig945_20167_1) or (D_dichotoma_M_contig106_550_1) or (D_dichotoma_M_contig945_20167_1 and D_dichotoma_M_contig106_550_1)

7. pyridoxine-5'-phosphate phosphohydrolase (RXN-14181)
   pyridoxine 5'-phosphate + H2O → pyridoxine + phosphate  (cytosol)
   Genes: (D_dichotoma_M_contig3469_11778_1 and D_dichotoma_M_contig303_10517_1) or (D_dichotoma_M_contig83_19097_1) or (D_dichotoma_M_contig303_10517_1)

8. ATP:pyridoxal 5'-phosphotransferase (PYRAMKIN-RXN)
   ATP + pyridoxamine → H+ + ADP + pyridoxamine 5'-phosphate  (cytosol)
   Genes: D_dichotoma_M_contig1314_2439_1

9. pyridoxamine-5'-phosphate phosphohydrolase (RXN-14046)
   pyridoxamine 5'-phosphate + H2O → pyridoxamine + phosphate  (cytosol)
   Genes: (D_dichotoma_M_contig83_19097_1) or (D_dichotoma_M_contig303_10517_1) or (D_dichotoma_M_contig3469_11778_1 and D_dichotoma_M_contig303_10517_1)